A KEGG organism pathway
Organism: Ligilactobacillus ruminis (Prokaryotes > Bacteria > Bacilli > Ligilactobacillus)
Derived from the reference map by orthology, which does not show that the pathway is active here.

[Reactions]
  Malonyl-CoA + Acyl-carrier protein => Malonyl-[acyl-carrier protein]. Malonyl-CoA + Acyl-carrier protein <=> CoA + Malonyl-[acyl-carrier protein] (R01626, EC 2.3.1.39). Catalysed by [acyl-carrier-protein] S-malonyltransferase: fabD (LRC_14130).
  Apo-[acyl-carrier protein] => Acyl-carrier protein. CoA + Apo-[acyl-carrier protein] <=> Adenosine 3',5'-bisphosphate + Acyl-carrier protein (R01625, EC 2.7.8.7). Catalysed by holo-[acyl-carrier protein] synthase: LRC_03370.

[Other genes on the map]
  acpP (LRC_12080): acyl carrier protein [K02078]
  acpP (LRC_14140): Acyl carrier protein [K02078]

Name of this pathway: Mycolic acid biosynthesis - Ligilactobacillus ruminis
KEGG pathway lrm00074
Class: Metabolism > Lipid metabolism
